Pathway: Phenylalanine, tyrosine and tryptophan biosynthesis - Clavispora lusitaniae CBS 6936
KEGG pathway clus00400
Organism: Clavispora lusitaniae CBS 6936 (Eukaryotes > Fungi > Ascomycetes > Pichiomycetes)
Projected from a reference pathway through KEGG orthologs, so not all of it need apply to this organism.
Class: Metabolism > Amino acid metabolism

## Shikimate pathway, phosphoenolpyruvate + erythrose-4P => chorismate (module M00022, complete in this genome)
Step 1: Phosphoenolpyruvate + D-Erythrose 4-phosphate => 2-Dehydro-3-deoxy-D-arabino-heptonate 7-phosphate. Phosphoenolpyruvate + D-Erythrose 4-phosphate + H2O <=> 2-Dehydro-3-deoxy-D-arabino-heptonate 7-phosphate + Orthophosphate (R01826, EC 2.5.1.54). Catalysed by 3-deoxy-7-phosphoheptulonate synthase: A9F13_08g01298, A9F13_15g01089.
Step 2: 2-Dehydro-3-deoxy-D-arabino-heptonate 7-phosphate => 3-Dehydroquinate. 2-Dehydro-3-deoxy-D-arabino-heptonate 7-phosphate <=> 3-Dehydroquinate + Orthophosphate (R03083, EC 4.2.3.4). Catalysed by pentafunctional AROM polypeptide: A9F13_27g00385.
Step 3: 3-Dehydroquinate <=> 3-Dehydroshikimate. 3-Dehydroquinate <=> 3-Dehydroshikimate + H2O (R03084, EC 4.2.1.10). Catalysed by 3-dehydroquinate dehydratase II: A9F13_05g01408; pentafunctional AROM polypeptide: A9F13_27g00385.
Step 4: 3-Dehydroshikimate <=> Shikimate. Shikimate + NADP+ <=> 3-Dehydroshikimate + NADPH + H+ (R02413, EC 1.1.1.25). Catalysed by pentafunctional AROM polypeptide: A9F13_27g00385.
Step 5: Shikimate => Shikimate 3-phosphate. ATP + Shikimate <=> ADP + Shikimate 3-phosphate (R02412, EC 2.7.1.71). Catalysed by pentafunctional AROM polypeptide: A9F13_27g00385.
Step 6: Shikimate 3-phosphate <=> 5-O-(1-Carboxyvinyl)-3-phosphoshikimate. Phosphoenolpyruvate + Shikimate 3-phosphate <=> Orthophosphate + 5-O-(1-Carboxyvinyl)-3-phosphoshikimate (R03460, EC 2.5.1.19). Catalysed by pentafunctional AROM polypeptide: A9F13_27g00385.
Step 7: 5-O-(1-Carboxyvinyl)-3-phosphoshikimate => Chorismate. 5-O-(1-Carboxyvinyl)-3-phosphoshikimate <=> Chorismate + Orthophosphate (R01714, EC 4.2.3.5). Catalysed by chorismate synthase: A9F13_06g03080.

## Tryptophan biosynthesis, chorismate => tryptophan (module M00023, complete in this genome)
Step 1: Chorismate => Anthranilate. Chorismate + Ammonia <=> Anthranilate + Pyruvate + H2O (R00985, EC 4.1.3.27). Catalysed by anthranilate synthase / indole-3-glycerol phosphate synthase: A9F13_15g00792; anthranilate synthase component I: A9F13_08g01991. Alternatively: Chorismate + L-Glutamine <=> Anthranilate + Pyruvate + L-Glutamate (R00986, EC 4.1.3.27). Catalysed by anthranilate synthase / indole-3-glycerol phosphate synthase: A9F13_15g00792; anthranilate synthase component I: A9F13_08g01991.
Step 2: Anthranilate <=> N-(5-Phospho-D-ribosyl)anthranilate. N-(5-Phospho-D-ribosyl)anthranilate + Diphosphate <=> Anthranilate + 5-Phospho-alpha-D-ribose 1-diphosphate (R01073, EC 2.4.2.18). Catalysed by anthranilate phosphoribosyltransferase: A9F13_18g01100.
Step 3: N-(5-Phospho-D-ribosyl)anthranilate <=> 1-(2-Carboxyphenylamino)-1-deoxy-D-ribulose 5-phosphate (R03509, EC 5.3.1.24). Catalysed by phosphoribosylanthranilate isomerase: A9F13_01g07370.
Step 4: 1-(2-Carboxyphenylamino)-1-deoxy-D-ribulose 5-phosphate <=> Indoleglycerol phosphate. 1-(2-Carboxyphenylamino)-1-deoxy-D-ribulose 5-phosphate <=> Indoleglycerol phosphate + CO2 + H2O (R03508, EC 4.1.1.48). Catalysed by anthranilate synthase / indole-3-glycerol phosphate synthase: A9F13_15g00792.
Step 5: Indoleglycerol phosphate <=> L-Tryptophan. L-Serine + Indoleglycerol phosphate <=> L-Tryptophan + D-Glyceraldehyde 3-phosphate + H2O (R02722, EC 4.2.1.20). Catalysed by tryptophan synthase: A9F13_06g01903.

## Phenylalanine biosynthesis, chorismate => phenylpyruvate => phenylalanine (module M00024, complete in this genome)
Step 1: Chorismate <=> Prephenate (R01715, EC 5.4.99.5). Catalysed by chorismate mutase: A9F13_18g00165.
Step 2: Prephenate => Phenylpyruvate. Prephenate <=> Phenylpyruvate + H2O + CO2 (R01373, EC 4.2.1.51). Catalysed by prephenate dehydratase: A9F13_04g03113.
Step 3: Phenylpyruvate <=> L-Phenylalanine. L-Phenylalanine + 2-Oxoglutarate <=> Phenylpyruvate + L-Glutamate (R00694, EC 2.6.1.1, 2.6.1.5, 2.6.1.57, 2.6.1.9). Catalysed by histidinol-phosphate aminotransferase: A9F13_08g00616; aromatic amino acid aminotransferase I / 2-aminoadipate transaminase: A9F13_10g00462; aromatic amino acid aminotransferase II: A9F13_25g00781; aspartate aminotransferase, cytoplasmic: A9F13_04g01782, A9F13_06g03025; aspartate aminotransferase, mitochondrial: A9F13_08g02277.

## Tyrosine biosynthesis, chorismate => HPP => tyrosine (module M00025, complete in this genome)
Step 1: Chorismate <=> Prephenate. Reaction R01715 (A9F13_18g00165), as in step 1 of module M00024.
Step 2: Prephenate <=> 3-(4-Hydroxyphenyl)pyruvate. Prephenate + NADP+ <=> 3-(4-Hydroxyphenyl)pyruvate + CO2 + NADPH + H+ (R01730, EC 1.3.1.13). Catalysed by prephenate dehydrogenase (NADP+): A9F13_03g02068.
Step 3: 3-(4-Hydroxyphenyl)pyruvate <=> L-Tyrosine. L-Tyrosine + 2-Oxoglutarate <=> 3-(4-Hydroxyphenyl)pyruvate + L-Glutamate (R00734, EC 2.6.1.1, 2.6.1.5, 2.6.1.57, 2.6.1.9). Catalysed by histidinol-phosphate aminotransferase: A9F13_08g00616; aromatic amino acid aminotransferase I / 2-aminoadipate transaminase: A9F13_10g00462; aromatic amino acid aminotransferase II: A9F13_25g00781; aspartate aminotransferase, cytoplasmic: A9F13_04g01782, A9F13_06g03025; aspartate aminotransferase, mitochondrial: A9F13_08g02277.

## Further reactions
  L-Arogenate => L-Phenylalanine. L-Arogenate <=> L-Phenylalanine + H2O + CO2 (R00691, EC 4.2.1.51). Catalysed by prephenate dehydratase: A9F13_04g03113.
  Phenylpyruvate <=> L-Phenylalanine. L-Phenylalanine + Pyruvate <=> Phenylpyruvate + L-Alanine (R00692, EC 2.6.1.58). Catalysed by aromatic amino acid aminotransferase II: A9F13_25g00781.
  L-Tyrosine <=> 3-(4-Hydroxyphenyl)pyruvate. L-Tyrosine + Pyruvate <=> 3-(4-Hydroxyphenyl)pyruvate + L-Alanine (R09254, EC 2.6.1.58). Catalysed by aromatic amino acid aminotransferase II: A9F13_25g00781.

## Modules complete in this genome
  Shikimate pathway, phosphoenolpyruvate + erythrose-4P => chorismate (M00022)
  Tryptophan biosynthesis, chorismate => tryptophan (M00023)
  Phenylalanine biosynthesis, chorismate => phenylpyruvate => phenylalanine (M00024)
  Tyrosine biosynthesis, chorismate => HPP => tyrosine (M00025)
